Organism: Anopheles merus. Proteins placed by automatic annotation (unreviewed entries).

Sub-pathway: selenocysteinyl-tRNA(Sec) from L-seryl-tRNA(Sec) (archaeal/eukaryal route)
Step 2 of 2: O-phospho-L-seryl-tRNA(Sec):L-selenocysteinyl-tRNA synthase (EC 2.9.1.2). Genes: AMEM016512 (A0A182VKI0)
  O-phospho-L-seryl-tRNA(Sec) + selenophosphate + H2O = L-selenocysteinyl-tRNA(Sec) + 2 phosphate [RHEA:25041]

Pathway: selenocysteinyl-tRNA(Sec) biosynthesis (aminoacyl-trna biosynthesis) in Anopheles merus.
